Pathway: Homologous recombination - Cotesia typhae
KEGG pathway ctyp03440
Organism: Cotesia typhae (Eukaryotes > Animals > Insects > Hymenoptera)
Derived from the reference map by orthology, which does not show that the pathway is active here.
Only part of this genome's gene assignments is listed here.
Class: Genetic Information Processing > Replication and repair

[Interactions and regulation (reference wiring, genes placed by orthology)]
- 141526237 [BRIP1] binds Mus101.

[Genes]
- Pnpase (141530535): (RefSeq) polyribonucleotide nucleotidyltransferase 1 [K00962; EC 2.7.7.8]
- Cdk1 (141534775): (RefSeq) cyclin-dependent kinase 1 [K02087; EC 2.7.11.22, 2.7.11.23]
- 141537380: cyclin-dependent kinase 2 [K02206; EC 2.7.11.22]
- 141530722: DNA replication licensing factor Mcm5 [K02209; EC 5.6.2.3]
- Mcm7 (141536547): (RefSeq) minichromosome maintenance 7 [K02210; EC 5.6.2.3]
- Dpa (141524935): (RefSeq) disc proliferation abnormal [K02212; EC 5.6.2.3]
- Grp (141528976): (RefSeq) serine/threonine-protein kinase grp [K02216; EC 2.7.11.1]
- Pold1 (141525622): (RefSeq) DNA polymerase delta 1, catalytic subunit [K02327; EC 2.7.7.7]
- Mcm2 (141531145): (RefSeq) DNA replication licensing factor Mcm2 [K02540; EC 5.6.2.3]
- Mcm3 (141530431): (RefSeq) minichromosome maintenance 3 [K02541; EC 5.6.2.3]
- Mcm6 (141537609): (RefSeq) minichromosome maintenance 6 [K02542; EC 5.6.2.3]
- 141535468: cell cycle checkpoint protein RAD1 [K02830; EC 3.1.11.2]
- Mtssb (141530855): single-strand DNA-binding protein [K03111]
- Top3beta (141537562): (RefSeq) DNA topoisomerase 3-beta [K03165; EC 5.6.2.1]
- 141530462: DNA repair protein RAD51 homolog A [K04482]
- Tefu (141538534): (RefSeq) LOW QUALITY PROTEIN: serine/threonine-protein kinase tefu [K04728; EC 2.7.11.1]
- 141526812: serine/threonine-protein kinase ATR [K06640; EC 2.7.11.1]
- 141531688: ovarian-specific serine/threonine-protein kinase Lok isoform X1 [K06641; EC 2.7.11.1]
- Rad17 (141531822): cell cycle checkpoint protein [K06662]
- Rpa-70 (141536846): replication factor A1 [K07466]
- Msh6 (141531061): DNA mismatch repair protein MSH6 [K08737]
- 141531341: DNA mismatch repair protein MSH6 [K08737]
- Mus81 (141532382): crossover junction endonuclease MUS81 [K08991; EC 3.1.22.-]
- 141524816: ubiquitin-conjugating enzyme E2 N [K10580; EC 2.3.2.23]
- Herc2 (141532811): (RefSeq) E3 ubiquitin-protein ligase HERC2 [K10595; EC 2.3.2.26]
- Uev1a (141534917): ubiquitin-conjugating enzyme E2 variant [K10704]
- Mus101 (141531743): topoisomerase (DNA) II binding protein 1 [K10728]
- Recq4 (141528517): (RefSeq) recQ4 helicase [K10730; EC 5.6.2.4]
- 141530163: replication factor A3 [K10740]
- Dnalig1 (141531829): (RefSeq) DNA ligase 1 isoform X1 [K10747; EC 6.5.1.1, 6.5.1.6, 6.5.1.7]
- Mre11 (141526055): double-strand break repair protein MRE11 [K10865]
- Rad51d (141531744): RAD51-like protein 3 [K10871]
- Okr (141524276): DNA repair and recombination protein RAD54 and RAD54-like protein [K10875; EC 5.6.2.-]
- Xrcc2 (141538407): DNA-repair protein XRCC2 [K10879]
- 141527931: DNA-repair protein XRCC3 [K10880]
- Sem1 (141530558): (RefSeq) suppressor of exocyst mutations 1 [K10881]
- Blm (141533921): (RefSeq) Bloom syndrome helicase isoform X1 [K10901; EC 5.6.2.4]
- Hus1-like (141538578): HUS1 checkpoint protein [K10903]
- Rtel1 (141525531): (RefSeq) regulator of telomere elongation helicase 1 [K11136; EC 5.6.2.3]
- 141525778: histone H2A [K11251]
- 141526604: histone H2A [K11251]
- 141526606: histone H2A-like [K11251]
- 141526671: histone H2A-like [K11251]
- 141526713: histone H2A-like [K11251]
- 141526714: histone H2A-like [K11251]
- 141531231: histone H2A-like [K11251]
- 141532916: histone H2A-like [K11251]
- 141532947: histone H2A [K11251]
- 141533924: histone H2A-like [K11251]
- His2av (141537322): (RefSeq) histone H2A variant [K11251]
- Pds5 (141534200): sister chromatid cohesion protein PDS5 [K11267]
- 141527850: BRCA1/BRCA2-containing complex subunit 3 [K11864; EC 3.4.19.-]
- 141536972: BRCA1-A complex subunit BRE [K12173]
- Pif1 (141533908): (RefSeq) pif1 DNA helicase [K15255; EC 5.6.2.3]
- Gen (141528262): holliday junction resolvase GEN1/YEN1 [K15338; EC 3.1.-.-]
- 141526237: Fanconi anemia group J protein homolog [K15362; EC 5.6.2.3]
- 141534145: uncharacterized protein LOC141534145 isoform X1 [K20779; EC 2.3.2.31]
- 141535179: tumor suppressor p53-binding protein 1 [K20915]
- 141525196: fidgetin-like protein 1 [K22766; EC 5.6.2.-]
- Smc5 (141529688): structural maintenance of chromosomes protein 5 [K22803]
- Nse1 (141525431): (RefSeq) SMC5-SMC6 complex component Non-SMC element 1 isoform X1 [K22817; EC 2.3.2.27]
- 141537706: non-structural maintenance of chromosomes element 3 [K22823]
